Pathway: Nitrogen metabolism - Lysobacter sp. TY2-98
KEGG pathway lyt00910
Organism: Lysobacter sp. TY2-98 (Prokaryotes > Bacteria > other Gammaproteobacteria > Lysobacter)
The steps and any description are KEGG's general ones. This genome's genes are matched to them by orthology.
Class: Metabolism > Energy metabolism

Reactions:
* Ammonia => L-Glutamine. ATP + L-Glutamate + Ammonia <=> ADP + Orthophosphate + L-Glutamine (R00253, EC 6.3.1.2). Catalysed by glutamine synthetase: glnA (DWG18_14180).
* L-Glutamate <=> Ammonia. L-Glutamate + NAD+ + H2O <=> 2-Oxoglutarate + Ammonia + NADH + H+ (R00243, EC 1.4.1.2). Catalysed by glutamate dehydrogenase: DWG18_05875.
* CO2 => HCO3-. HCO3- + H+ <=> CO2 + H2O (R10092, EC 4.2.1.1). Catalysed by carbonic anhydrase: DWG18_05820; carbonic anhydrase: DWG18_07655.
* 2-Nitropropane => Nitrite. Ethylnitronate + Oxygen + Reduced FMN <=> Acetaldehyde + Nitrite + FMN + H2O (R00025, EC 1.13.12.16). Catalysed by nitronate monooxygenase: DWG18_14815.
